# Neuroactive ligand signaling - Platalea leucorodia (Eurasian spoonbill)
KEGG pathway plec04082
Organism: Platalea leucorodia (Eurasian spoonbill) (Eukaryotes > Animals > Birds > Pelecaniformes)
Derived from the reference map by orthology, which does not show that the pathway is active here.
Only part of this genome's gene assignments is listed here.
Class: Environmental Information Processing > Signaling molecules and interaction

## Interactions and regulation (reference wiring, genes placed by orthology)
* PLCB1/PLCB4/PLCB2 is linked to PRKCB/LOC309603889 via Diacylglycerol.
* L-Glutamate is linked to GRM5, GRM3, GRIN2A/GRIN2C, GRIA2/GRIA3/GRIA4 and GRIK1/GRIK3/GRIK4 (relation type not given).
* GRM5 activates GNAS.
* GRM3 activates GNG5/GNG12.
* Calcium cation/Sodium cation is linked to GRIN2A/GRIN2C (relation type not given).
* Sodium cation is linked to GRIA2/GRIA3/GRIA4 (relation type not given).
* L-Adrenaline/L-Noradrenaline is linked to ADRA1D/ADRA1B and ADRA2C group (ADRA2C, LOC309601664, LOC309602887, LOC309596008) (relation type not given).
* ADRA2C group activates GNG5/GNG12.
* Sodium cation/Calcium cation is linked to GRIK1/GRIK3/GRIK4 (relation type not given).
* Histamine is linked to HRH1 and HRH3 group (HRH3, LOC309588395, LOC309588400, LOC309594389) (relation type not given).
* HRH3 group activates GNG5/GNG12.
* 4-Aminobutanoate is linked to LOC309595685 (relation type not given).
* Glycine is linked to GLRA3 (relation type not given).
* Cl- is linked to GLRA3 (relation type not given).
* 4-Aminobutanoate is linked to SLC32A1/LOC309587355 (relation type not given).
* ATP/ADP/UTP is linked to P2RY2 (relation type not given).
* Acetylcholine is linked to CHRFAM7A/LOC309602238 (relation type not given).
* Glycine is linked to SLC32A1/LOC309587355 (relation type not given).
* ADP/UDP-glucose is linked to P2RY12 (relation type not given).
* P2RY12 activates GNG5/GNG12.
* ATP is linked to P2RX3 (relation type not given).
* Adenosine is linked to ADORA2A (relation type not given).
* ADORA2A activates GNG5/GNG12.
* Sodium cation/Calcium cation is linked to P2RX3 (relation type not given).
* Sodium cation/Calcium cation is linked to CHRFAM7A/LOC309602238 (relation type not given).
* POMC activates MC4R.
* MC4R activates GNAS.
* Dopamine is linked to DRD4 (relation type not given).
* DRD4 activates GNG5/GNG12.
* AGRP inhibits MC4R.
* POMC activates OPRM1.
* OPRM1 activates GNG5/GNG12.
* Serotonin is linked to HTR6, HTR1E group (HTR1E, HTR1B, HTR1D, HTR1F, HTR1A, HTR5A, LOC309591804) and LOC309599296 (relation type not given).
* HTR1E group activates GNG5/GNG12.
* HTR6 activates GNAS.
* Sodium cation is linked to LOC309599296 (relation type not given).

## Genes
* ADRA1B (309596385): adrenergic receptor alpha-1B [K04136]
* ADRA1D (309592765): adrenergic receptor alpha-1D [K04137]
* LOC309601664 (309601664): adrenergic receptor alpha-2B [K04139]
* LOC309602887 (309602887): adrenergic receptor alpha-2B [K04139]
* ADRA2C (309592600): adrenergic receptor alpha-2C [K04140]
* LOC309596008 (309596008): adrenergic receptor alpha-2C [K04140]
* DRD4 (309592928): dopamine receptor D4 [K04147]
* HRH1 (309595140): histamine receptor H1 [K04149]
* LOC309588395 (309588395): histamine receptor H3 [K04151]
* LOC309588400 (309588400): histamine receptor H3 [K04151]
* LOC309594389 (309594389): histamine receptor H3 [K04151]
* HRH3 (309596904): histamine receptor H3 [K04151]
* HTR1E (309588261): 5-hydroxytryptamine receptor 1 [K04153]
* HTR1B (309588419): 5-hydroxytryptamine receptor 1 [K04153]
* HTR1D (309598691): 5-hydroxytryptamine receptor 1 [K04153]
* HTR1F (309599379): 5-hydroxytryptamine receptor 1 [K04153]
* HTR1A (309603072): 5-hydroxytryptamine receptor 1 [K04153]
* HTR5A (309588098): 5-hydroxytryptamine receptor 5 [K04161]
* LOC309591804 (309591804): 5-hydroxytryptamine receptor 5 [K04161]
* HTR6 (309598282): 5-hydroxytryptamine receptor 6 [K04162]
* MC4R (309597645): melanocortin 4 receptor [K04202]
* OPRM1 (309587418): mu-type opioid receptor [K04215]
* ADORA2A (309596448): adenosine receptor A2a [K04266]
* P2RY2 (309586784): P2Y purinoceptor 2 [K04269]
* P2RY12 (309594574): P2Y purinoceptor 12 [K04298]
* PRKACB (309590467): protein kinase A [K04345; EC 2.7.11.11]
* GNG12 (309591803): guanine nucleotide-binding protein G(I)/G(S)/G(O) subunit gamma-12 [K04347]
* GNG5 (309591340): guanine nucleotide-binding protein G(I)/G(S)/G(O) subunit gamma-5 [K04542]
* GRM5 (309604439): metabotropic glutamate receptor 5 [K04604]
* GRM3 (309589513): metabotropic glutamate receptor 3 [K04606]
* GNAS (309596827): guanine nucleotide-binding protein G(s) subunit alpha [K04632]
* GNAL (309598149): guanine nucleotide-binding protein G(olf) subunit alpha [K04633]
* CHRFAM7A (309595133): nicotinic acetylcholine receptor alpha-7 [K04809]
* LOC309602238 (309602238): nicotinic acetylcholine receptor alpha-7 [K04809]
* LOC309599296 (309599296): 5-hydroxytryptamine receptor 3 [K04819]
* LOC309595685 (309595685): gamma-aminobutyric acid receptor subunit theta [K05192]
* GLRA3 (309592707): glycine receptor alpha-3 [K05195]
* GRIA2 (309592759): glutamate receptor 2 [K05198]
* GRIA3 (309595971): glutamate receptor 3 [K05199]
* GRIA4 (309602866): glutamate receptor 4 [K05200]
* GRIK1 (309599356): glutamate receptor, ionotropic kainate 1 [K05201]
* GRIK3 (309598630): glutamate receptor, ionotropic kainate 3 [K05203]
* GRIK4 (309599289): glutamate receptor, ionotropic kainate 4 [K05204]
* GRIN2A (309591177): glutamate receptor ionotropic, NMDA 2A [K05209]
* GRIN2C (309597266): glutamate receptor ionotropic, NMDA 2C [K05211]
* P2RX3 (309593236): P2X purinoceptor 3 [K05217]
* POMC (309587394): proopiomelanocortin [K05228]
* AGRP (309594529): agouti related protein [K05231]
* PLCB1 (309587557): phosphatidylinositol phospholipase C, beta [K05858; EC 3.1.4.11]
* PLCB4 (309587726): phosphatidylinositol phospholipase C, beta [K05858; EC 3.1.4.11]
* PLCB2 (309592948): phosphatidylinositol phospholipase C, beta [K05858; EC 3.1.4.11]
* LOC309587355 (309587355): solute carrier family 32 (vesicular inhibitory amino acid transporter) [K15015]
* SLC32A1 (309597174): solute carrier family 32 (vesicular inhibitory amino acid transporter) [K15015]
* PRKCB (309590903): classical protein kinase C beta type [K19662; EC 2.7.11.13]
* LOC309603889 (309603889): classical protein kinase C gamma type [K19663; EC 2.7.11.13]
